Siroheme biosynthesis in Natronoarchaeum philippinense

Class: Porphyrin-containing compound metabolism. Proteins placed by automatic annotation (unreviewed entries).

Sub-pathway: sirohydrochlorin from precorrin-2
Step 1 of 1: precorrin-2 dehydrogenase (EC 1.3.1.76). Genes: SAMN06269185_1221 (A0A285NAY9)
  precorrin-2 + NAD(+) = sirohydrochlorin + NADH + 2 H(+) [RHEA:15613]
